Pyruvate metabolism in Propionispora vibrioides DSM 13305
Subsystem of EMBL GEMs Propionispora vibrioides DSM 13305, a genome-scale metabolic model of Propionispora vibrioides DSM 13305. It holds 12 reactions and 21 genes.
The model file names no subsystems; reactions are grouped by the subsystem or pathway that their identifiers have in BiGG, VMH, KEGG or MetaCyc, so a group may be only a fragment of its pathway.

- Acetate + ATP <-> Acetyl phosphate + ADP in the cytosol. Acetate kinase (EC 2.7.2.15), encoded by WP_091744026.1.
- Acetyl-CoA + Phosphate <-> Acetyl phosphate + CoA in the cytosol. Phosphotransacetylase (EC 2.3.1.8), encoded by WP_091746617.1.
- L-Lactate <-> D-Lactate in the cytosol. Lactate racemase (EC 5.1.2.1), encoded by WP_091746679.1.
- D-Lactate + NAD+ <-> H+ + NADH + Pyruvate in the cytosol. D-lactate dehydrogenase (EC 1.1.1.28), encoded by WP_091744155.1 or WP_091750853.1.
- CoA + Pyruvate -> Acetyl-CoA + Formate in the cytosol. Pyruvate formate lyase (EC 2.3.1.54), encoded by WP_091748495.1 or (WP_091748491.1 and WP_091748495.1) or (WP_091749809.1 and WP_091749812.1) or (WP_091749974.1 and WP_091749977.1) or (WP_091750993.1 and WP_091750996.1).
- Acetaldehyde + CoA + NAD+ <-> Acetyl-CoA + H+ + NADH in the cytosol. Acetaldehyde dehydrogenase (acetylating) (EC 1.2.1.10), encoded by WP_091749176.1 or WP_091750987.1.
- Acetyl-CoA + 2 H+ + 2 NADH -> CoA + Ethanol + 2 NAD+ in the cytosol. Acetaldehyde dehydrogenase, encoded by WP_091749176.1.
- Ethanol + NAD+ <-> Acetaldehyde + H+ + NADH in the cytosol. Alcohol dehydrogenase (ethanol) (EC 1.1.1.71), encoded by WP_091747714.1 or WP_091747755.1 or WP_091749176.1 or WP_091749179.1 or WP_091750991.1.
- Acetaldehyde + H+ + NADH -> Ethanol + NAD+ in the cytosol. Alcohol dehydrogenase  reverse rxn  acetaldehyde   ethanol (EC 1.1.1.71), encoded by WP_091749176.1 or WP_091749179.1.
- Acetate + Succinyl-CoA <-> Acetyl-CoA + Succinate in the cytosol. Succinyl-CoA:acetate CoA transferase (EC 2.8.3.18), encoded by WP_091752269.1.
- Reduced glutathione + D-Lactaldehyde + NAD+ <-> H+ + (R)-S-Lactoylglutathione + NADH in the cytosol. D-Lactaldehyde NAD+ oxidoreductase (glutathione-formylating), no gene assigned.
- H+ + Oxaloacetate -> CO2 + Pyruvate in the cytosol. Oxaloacetate decarboxylase (EC 4.1.1.3), encoded by WP_091751092.1.